One subsystem of AGORA2 Proteus penneri ATCC 35198, a genome-scale metabolic model of Proteus penneri ATCC 35198, version 2.01: 27 reactions and 55 genes.
Reactions are grouped by the subsystem they have in other AGORA2 strains.

reaction | equation | compartment | EC | gene rule | PMID
alcohol dehydrogenase (ethanol) | Ethanol + NAD+ ⇌ Acetaldehyde + H+ + NADH | cytoplasm | 1.1.1.1, 1.1.1.71 | g.1703.peg.3840 or g.1703.peg.2522 or g.1703.peg.2667 or g.1703.peg.2522 or g.1703.peg.3840 or g.1703.peg.2667 | -
Aldehyde Dehydrogenase (Acetaldehyde, NAD) | Acetaldehyde + H2O + NAD+ → Acetate + 2 H+ + NADH | cytoplasm | 1.2.1.3, 1.2.1.5 | g.1703.peg.4196 or g.1703.peg.4312 | -
Acetyl Coenzyme A Synthetase | Acetate + ATP + CoA → Acetyl-CoA + AMP + Diphosphate | cytoplasm | 6.2.1.1 | g.1703.peg.234 or g.1703.peg.28 or g.1703.peg.382 | -
pyruvate dehydrogenase (dihydrolipoamide) reversible | S-Acetyldihydrolipoamide + CoA ⇌ Acetyl-CoA + dihydrolipoamide | cytoplasm | 2.3.1.12 | g.1703.peg.4735 or g.1703.peg.4103 | -
pyruvate dehydrogenase (dihydrolipoamide dehydrogenase) | dihydrolipoamide + NAD+ → H+ + lipoamide + NADH | cytoplasm | 1.8.1.4 | g.1703.peg.4428 or g.1703.peg.4526 or g.1703.peg.4428 or g.1703.peg.4526 or g.1703.peg.623 | -
Thiamin diphosphate carboxylase | Acetaldehyde + Thiamine diphosphate ⇌ Hydroxy ethyl Thiamin diphosphate | cytoplasm | - | g.1703.peg.3644 or g.1703.peg.3767 or g.1703.peg.3889 or g.1703.peg.3644 or g.1703.peg.3889 or g.1703.peg.3767 | -
aldehyde dehydrogenase D glyceraldehyde NAD | D-Glyceraldehyde + H2O + NAD+ → D-glycerate + 2 H+ + NADH | cytoplasm | - | g.1703.peg.4196 or g.1703.peg.4312 | -
Enolase | D-Glycerate 2-phosphate ⇌ H2O + Phosphoenolpyruvate | cytoplasm | 4.2.1.11 | 471881.3.1912_3.peg | -
Pyruvate Kinase | ADP + H+ + Phosphoenolpyruvate → ATP + Pyruvate | cytoplasm | 2.7.1.40 | 471881.3.3059_36.peg or 471881.3.3060_36.peg or 471881.3.3558_36.peg or 471881.3.3993_36.peg | -
phosphoenolpyruvate synthase | ATP + H2O + Pyruvate → AMP + 2 H+ + Phosphoenolpyruvate + phosphate | cytoplasm | 2.7.9.2 | g.1703.peg.3876 or g.1703.peg.3253 | -
fructose-1-phosphate kinase | ATP + D-Fructose 1-phosphate → ADP + D-Fructose 1,6-bisphosphate + H+ | cytoplasm | 2.7.1.56 | ((g.1703.peg.4228 or g.1703.peg.3532 or g.1703.peg.4101 or g.1703.peg.3434) and unknown gene) or g.1703.peg.4631 | -
Fructose-Bisphosphate Aldolase | D-Fructose 1,6-bisphosphate ⇌ Dihydroxyacetone phosphate + Glyceraldehyde 3-phosphate | cytoplasm | 4.1.2.13 | 471881.3.109_4.peg or 471881.3.1894_5.peg | -
Triose-Phosphate Isomerase | Dihydroxyacetone phosphate ⇌ Glyceraldehyde 3-phosphate | cytoplasm | 5.3.1.1 | 471881.3.1160_45.peg | -
Glyceraldehyde-3-Phosphate Dehydrogenase | Glyceraldehyde 3-phosphate + NAD+ + phosphate ⇌ 3-Phospho-D-glyceroyl phosphate + H+ + NADH | cytoplasm | 1.2.1.12, 1.2.1.59 | 471881.3.3360_11.peg | -
Acylphosphatase | 3-Phospho-D-glyceroyl phosphate + H2O → 3-Phospho-D-glycerate + H+ + phosphate | cytoplasm | 3.6.1.7 | g.1703.peg.3119 | -
Phosphoglycerate Kinase | 3-Phospho-D-glycerate + ATP ⇌ 3-Phospho-D-glyceroyl phosphate + ADP | cytoplasm | 2.7.2.3 | 471881.3.1895_30.peg | -
Phosphoglycerate Mutase | D-Glycerate 2-phosphate ⇌ 3-Phospho-D-glycerate | cytoplasm | 5.4.2.1, 5.4.2.11, 5.4.2.12 | 471881.3.2234_33.peg or 471881.3.4552_33.peg | -
Fructose-Bisphosphatase | D-Fructose 1,6-bisphosphate + H2O → D-Fructose 6-phosphate + phosphate | cytoplasm | 3.1.3.11 | 471881.3.18_10.peg or 471881.3.2691_8.peg | -
beta-D-Glucose 6-phosphate ketol-isomerase | beta-D-glucose 6-phosphate ⇌ D-Fructose 6-phosphate | cytoplasm | 5.3.1.9 | g.1703.peg.2892 or g.1703.peg.2540 | -
Phosphofructokinase | ATP + D-Fructose 6-phosphate → ADP + D-Fructose 1,6-bisphosphate + H+ | cytoplasm | 2.7.1.11 | 471881.3.1162_22.peg or 471881.3.1163_22.peg or 471881.3.1164_22.peg | -
Glucose-6-Phosphate Isomerase | D-Glucose 6-phosphate ⇌ D-Fructose 6-phosphate | cytoplasm | 5.3.1.9 | 471881.3.3333_27.peg or 471881.3.3334_27.peg | -
aldose 1-epimerase (glucose), reversible | beta D-glucose ⇌ D-glucose | cytoplasm | 5.1.3.3 | g.1703.peg.4532 or g.1703.peg.4441 | -
Hexokinase (D-Glucose:ATP) | ATP + D-glucose → ADP + D-Glucose 6-phosphate + H+ | cytoplasm | 2.7.1.1, 2.7.1.2 | - | -
alpha-D-Glucose 6-phosphate ketol-isomerase | D-Glucose 6-phosphate ⇌ beta-D-glucose 6-phosphate | cytoplasm | 5.3.1.9 | g.1703.peg.2892 or g.1703.peg.2540 | -
Phosphoglucomutase | D-Glucose 1-phosphate ⇌ D-Glucose 6-phosphate | cytoplasm | 5.4.2.2, 5.4.2.5, 5.4.2.8 | g.1703.peg.4572 or g.1703.peg.4679 or g.1703.peg.4378 or g.1703.peg.4277 | -
glucose-1-phosphate adenylyltransferase | ATP + D-Glucose 1-phosphate + H+ → ADP alpha-D-glucoside(2-) + Diphosphate | cytoplasm | 2.7.7.27 | unknown gene and g.1703.peg.3844 | -
Phosphofructokinase | ATP + D-Tagatose 6-phosphate → ADP + H+ + D-Tagatose 1,6-biphosphate | cytoplasm | 2.7.1.11 | (unknown gene and (g.1703.peg.4101 or g.1703.peg.3434 or g.1703.peg.4228 or g.1703.peg.3532)) or g.1703.peg.358 or g.1703.peg.903 or g.1703.peg.503 or g.1703.peg.4631 | -

Genes: g.1703.peg.234, g.1703.peg.28, g.1703.peg.382, g.1703.peg.3119, g.1703.peg.3840, g.1703.peg.2522, g.1703.peg.2667, g.1703.peg.4196, g.1703.peg.4312, 471881.3.1912_3.peg, 471881.3.109_4.peg, 471881.3.1894_5.peg, 471881.3.18_10.peg, 471881.3.2691_8.peg, g.1703.peg.4228, g.1703.peg.3532, g.1703.peg.4101, g.1703.peg.3434, g.1703.peg.4631, g.1703.peg.2892, g.1703.peg.2540, g.1703.peg.4532, g.1703.peg.4441, 471881.3.3360_11.peg, g.1703.peg.3844, g.1703.peg.4735, g.1703.peg.4103, g.1703.peg.4428, g.1703.peg.4526, g.1703.peg.623, 471881.3.1162_22.peg, 471881.3.1163_22.peg, 471881.3.1164_22.peg, g.1703.peg.358, g.1703.peg.903, g.1703.peg.503, 471881.3.3333_27.peg, 471881.3.3334_27.peg, 471881.3.1895_30.peg, 471881.3.2234_33.peg, 471881.3.4552_33.peg, g.1703.peg.4572, g.1703.peg.4679, g.1703.peg.4378, g.1703.peg.4277, g.1703.peg.3876, g.1703.peg.3253, 471881.3.3059_36.peg, 471881.3.3060_36.peg, 471881.3.3558_36.peg, 471881.3.3993_36.peg, g.1703.peg.3644, g.1703.peg.3767, g.1703.peg.3889, 471881.3.1160_45.peg

Subsystem: Glycolysis/gluconeogenesis